A KEGG organism pathway
Organism: Klebsiella ornithinolytica S12 (Prokaryotes > Bacteria > Enterobacteria > Klebsiella)
Genes are placed on KEGG's reference pathway by orthology. The organism may not use every step.

Interactions and regulation (reference wiring, genes placed by orthology)
* UDPMurNAc(oyl-L-Ala-D-gamma-Glu-L-Lys-D-Ala-D-Ala) inhibits TE10_12055 [ampR].
* TE10_10510 [ompF] activates beta-Lactam antibiotics.
* beta-Lactam antibiotics inhibits mrcA, TE10_09150 [mrdA]/TE10_14080 [mrdA], TE10_06190 [ftsI]/TE10_18205 [ftsI] and the complex of TE10_01960 [acrB] group (TE10_01960 [acrB], TE10_07965 [acrB], TE10_08665 [acrB], TE10_13165 [adeB]) + TE10_01955 [acrA]/TE10_07970 [acrA]/TE10_08660 [acrA] + TE10_24240 [tolC] group (TE10_24240 [tolC], TE10_01965 [oprM], TE10_13080 [oprM], TE10_19690 [oprM]).
* beta-Lactam antibiotics indirectly activates ampG and oppB group (oppB, oppD, TE10_10685 [oppA], TE10_12770 [oppA], TE10_17465 [oppA], TE10_17455 [oppC], TE10_17445 [oppF]).
* oppB group indirectly activates TE10_11420 [nagZ].
* ampG indirectly activates TE10_11420 [nagZ].
* TE10_11420 [nagZ] indirectly inhibits TE10_12055 [ampR].
* TE10_20050 [ompC] activates beta-Lactam antibiotics.
* TE10_13185 [adeS] indirectly activates TE10_13165 [adeB].
* TE10_15580 [penP] inhibits beta-Lactam antibiotics.
* TE10_13180 [adeR] indirectly activates TE10_13165 [adeB].

Genes
* TE10_10510: membrane protein [K09476]
* TE10_20050: membrane protein [K09475]
* ampG (TE10_07725): muropeptide transporter [K08218]
* TE10_11420: beta-hexosaminidase [K01207; EC 3.2.1.52]
* TE10_12055: LysR family transcriptional regulator [K17850]
* TE10_10685: peptide ABC transporter substrate-binding protein [K15580]
* TE10_12770: peptide ABC transporter substrate-binding protein [K15580]
* TE10_17465: peptide ABC transporter substrate-binding protein [K15580]
* oppB (TE10_17460): oligopeptide transporter permease [K15581]
* TE10_17455: peptide ABC transporter permease [K15582]
* oppD (TE10_17450): oligopeptide transporter ATP-binding component [K15583]
* TE10_17445: peptide ABC transporter ATP-binding protein [K10823]
* TE10_15580: beta-lactamase TEM [K17836; EC 3.5.2.6]
* TE10_01955: acriflavine resistance protein E [K03585]
* TE10_07970: multidrug transporter [K03585]
* TE10_08660: RND transporter MFP subunit [K03585]
* TE10_01960: multidrug transporter [K18138]
* TE10_07965: multidrug transporter [K18138]
* TE10_08665: multidrug RND transporter [K18138]
* TE10_01965: multidrug transporter [K18139]
* TE10_13080: transporter [K18139]
* TE10_19690: multidrug resistance outer membrane protein MdtQ [K18139]
* TE10_13185: histidine kinase [K18143; EC 2.7.13.3]
* TE10_13180: chemotaxis protein CheY [K18144]
* TE10_13165: acriflavine resistance protein B [K18146]
* TE10_24240: membrane protein [K12340]
* mrcA (TE10_00435): penicillin-binding protein 1A [K05366; EC 2.4.99.28, 3.4.16.4]
* TE10_09150: penicillin-binding protein 2 [K05515; EC 3.4.16.4]
* TE10_14080: penicillin-binding protein [K05515; EC 3.4.16.4]
* TE10_06190: cell division protein FtsI [K03587; EC 3.4.16.4]
* TE10_18205: peptidoglycan synthase [K03587; EC 3.4.16.4]

Name of this pathway: beta-Lactam resistance - Klebsiella ornithinolytica S12
KEGG pathway ron01501
Class: Human Diseases > Drug resistance: antimicrobial
